Organism: Helcobacillus massiliensis UMB10441, genome GCF_033106145.1 (Actinomycetota); 10 of 11 orthologous groups of one pathway present.

- Cdd, Cytidine deaminase (COG0295; EC 3.5.4.5): R3I40_RS02360 (WP_239376023.1, 170 aa)
- SsnA, Cytosine deaminase (COG0402; EC 3.5.4.1): R3I40_RS07035 (WP_183375162.1, 137 aa)
- Upp, Uracil phosphoribosyltransferase (COG0035; EC 2.4.2.9): R3I40_RS09355 (WP_183377024.1, 212 aa)
- PyrR, Uracil phosphoribosyltransferase (COG2065; EC 2.4.2.9): R3I40_RS04480 (WP_183374261.1, 193 aa)
- Udk, Uridine kinase (COG0572; EC 2.7.1.48): R3I40_RS02370 (WP_285262370.1, 365 aa)
- DeoA, Thymidine phosphorylase (COG0213; EC 2.4.2.4): R3I40_RS02365 (WP_285262369.1, 429 aa)
- NrdB, Ribonucleotide reductase beta subunit (COG0208; EC 1.17.4.1): R3I40_RS00785 (WP_239375768.1, 323 aa), R3I40_RS00940 (WP_102237450.1, 336 aa)
- NrdA, Ribonucleotide reductase alpha subunit (COG0209; EC 1.17.4.1): R3I40_RS00780 (WP_239375766.1, 710 aa)
- Tdk, Thymidine kinase (COG1435; EC 2.7.1.21): R3I40_RS05620 (WP_317700132.1, 204 aa)
- URH1, Pyrimidine-specific ribonucleoside hydrolase (COG1957; EC 3.2.2.8): R3I40_RS04150 (WP_285261559.1, 318 aa), R3I40_RS07015 (WP_285261906.1, 368 aa)
Not found in this genome: Udp (COG2820)

Pathway or system: Pyrimidine salvage.
